Organism: Lentzea xinjiangensis. Proteins placed by automatic annotation (unreviewed entries).

Sub-pathway: (S)-dihydroorotate from bicarbonate
Step 1 of 3: carbamoyl-phosphate synthase (glutamine-hydrolyzing) (EC 6.3.5.5); glutaminase (EC 3.5.1.2). Genes: carA (SAMN05216188_11675, A0A1H9SFD5)
  hydrogencarbonate + L-glutamine + 2 ATP + H2O = carbamoyl phosphate + L-glutamate + 2 ADP + phosphate + 2 H(+) [RHEA:18633]
  L-glutamine + H2O = L-glutamate + NH4(+) [RHEA:15889]
Step 1 of 3: carbamoyl-phosphate synthase (glutamine-hydrolyzing) (EC 6.3.5.5); carbamoyl-phosphate synthase (ammonia) (EC 6.3.4.16). Genes: carB (SAMN05216188_11674, A0A1H9SFA6)
  hydrogencarbonate + L-glutamine + 2 ATP + H2O = carbamoyl phosphate + L-glutamate + 2 ADP + phosphate + 2 H(+) [RHEA:18633]
  hydrogencarbonate + NH4(+) + 2 ATP = carbamoyl phosphate + 2 ADP + phosphate + 2 H(+) [RHEA:18029]
Step 2 of 3: aspartate carbamoyltransferase (EC 2.1.3.2). Genes: pyrB (SAMN05216188_11678, A0A1H9SFT1)
  carbamoyl phosphate + L-aspartate = N-carbamoyl-L-aspartate + phosphate + H(+) [RHEA:20013]
Step 3 of 3: dihydroorotase (EC 3.5.2.3). Genes: pyrC (SAMN05216188_11677, A0A1H9SFK0)
  (S)-dihydroorotate + H2O = N-carbamoyl-L-aspartate + H(+) [RHEA:24296]

Sub-pathway: orotate from (S)-dihydroorotate (quinone route)
Step 1 of 1: dihydroorotate dehydrogenase (quinone) (EC 1.3.5.2). Genes: pyrD (SAMN05216188_103366, A0A1H9GU61)
  (S)-dihydroorotate + a quinone = orotate + a quinol [RHEA:30187]

Sub-pathway: UMP from orotate
Step 1 of 2: orotate phosphoribosyltransferase (EC 2.4.2.10). Genes: pyrE (SAMN05216188_101381, A0A1H9AF92)
  orotidine 5'-phosphate + diphosphate = orotate + 5-phospho-alpha-D-ribose 1-diphosphate [RHEA:10380]
Step 2 of 2: orotidine-5'-phosphate decarboxylase (EC 4.1.1.23). Genes: pyrF (SAMN05216188_11673, A0A1H9SHH8)
  orotidine 5'-phosphate + H(+) = UMP + CO2 [RHEA:11596]

Pathway: UMP biosynthesis via de novo pathway (pyrimidine metabolism) in Lentzea xinjiangensis.
